DTDP-L-rhamnose biosynthesis in Cupriavidus necator H16

Class: Carbohydrate biosynthesis. Proteins placed by automatic annotation (unreviewed entries).

Member: dTDP-4-dehydrorhamnose 3,5-epimerase (EC 5.1.3.13). Genes: H16_A2906 (Q0K7N9), rfbC (H16_A1848, Q0KAM0)
  dTDP-4-dehydro-6-deoxy-alpha-D-glucose = dTDP-4-dehydro-beta-L-rhamnose [RHEA:16969]
Member: dTDP-4-dehydrorhamnose reductase (EC 1.1.1.133). Genes: H16_A2908 (Q0K7N7), rfbD (H16_A1850, Q0KAL8)
  dTDP-beta-L-rhamnose + NADP(+) = dTDP-4-dehydro-beta-L-rhamnose + NADPH + H(+) [RHEA:21796]
